L-phenylalanine biosynthesis in Cohnella terricola

Class: Amino-acid biosynthesis. Proteins placed by automatic annotation (unreviewed entries).

Sub-pathway: phenylpyruvate from prephenate
Step 1 of 1: prephenate dehydratase (EC 4.2.1.51). Genes: pheA (FPZ45_00235, A0A559JW00)
  prephenate + H(+) = 3-phenylpyruvate + CO2 + H2O [RHEA:21648]
